Pathway: Chemical carcinogenesis - receptor activation - Desmodus rotundus (common vampire bat)
KEGG pathway dro05207
Organism: Desmodus rotundus (common vampire bat) (Eukaryotes > Animals > Mammals > Chiroptera)
Genes are placed on KEGG's reference pathway by orthology. The organism may not use every step.
Class: Human Diseases > Cancer: overview

Carcinogenesis is a multistage process that consists of initiation, promotion, and progression stages. Chemicals or environmental factors may act at any of these stages to induce and/or enhance the carcinogenic process. Based on their mode-of-action, carcinogens can be classified as genotoxic or non-genotoxic. Genotoxic agent begins their action at the deoxyribonucleic acid (DNA) level, causing DNA damage through several mechanisms. Non-genotoxic carcinogens are chemicals that cause the development of tumors through multiple non-genotoxic events and epigenetic alterations without direct interaction with DNA. One non-genotoxic mechanism involves receptor activation. Biological mechanisms involving receptor activation fall into two broad categories: (i) those that involve cell surface receptors and some intracellular receptors that activate signal transduction pathways, resulting in biological responses, including gene transcription, and (ii) those that involve intracellular receptors that translocate into the nucleus and act as transcription factors regulating gene expression. Both classes of receptors can be involved in mechanisms of carcinogenesis.

## Interactions and regulation (reference wiring, genes placed by orthology)
* Key: -> activation, -| inhibition, => induced expression, =| repressed expression, --- binding, -+- dissociation, ..> indirect effect, -/- lost interaction, ... state change.
* Nicotine -> 112306123 [CHRNA7]; CHRNA4/CHRNB2; CHRNA3/CHRNB4; CHRNA3/CHRNB2
* CHRNA4/CHRNB2 -> JAK2
* JAK2 -> STAT3
* STAT3 => IKBKE; CCND1
* 112306123 [CHRNA7] -> ARRB2/ARRB1; JAK2
* ARRB2/ARRB1 -> SRC
* SRC -> RAF1
* RAF1 -> RB1
* RB1 -/- E2F1
* E2F1 => BIRC5/112302993 [BIRC5]; XIAP; CDC6; CDC25A
* 4-(N-Nitrosomethylamino)-1-(3-pyridyl)-1-butanone -> 112306123 [CHRNA7]; CHRNA4/CHRNB2; CHRNA3/CHRNB4; CHRNA3/CHRNB2
* N'-Nitrosonornicotine -> 112306123 [CHRNA7]; CHRNA4/CHRNB2; CHRNA3/CHRNB4; CHRNA3/CHRNB2
* Calcium cation -> PIK3CD group (PIK3CD, PIK3CA, PIK3CB, PIK3R2, PIK3R3, PIK3R1); HRAS group (HRAS, KRAS, NRAS, 112304041 [KRAS])
* PIK3CD group -> Phosphatidylinositol-3,4,5-trisphosphate
* Phosphatidylinositol-3,4,5-trisphosphate -> AKT1/AKT3/AKT2
* AKT1/AKT3/AKT2 -> MTOR; NFKB1/RELA; BIRC5/112302993 [BIRC5]
* HRAS group -> RAF1
* RAF1 -> MAP2K1/MAP2K2 (phosphorylation)
* MAP2K1/MAP2K2 -> MAPK1/MAPK3 (phosphorylation)
* MAPK1/MAPK3 -> FOS; JUN; MYC; BCL2
* Serotonin -> PRKCA/PRKCB/PRKCG (indirect effect)
* PRKCA/PRKCB/PRKCG -> RAF1
* Bombesin -> PRKCA/PRKCB/PRKCG (indirect effect)
* L-Adrenaline -> ADRB1/ADRB2/ADRB3
* ADRB1/ADRB2/ADRB3 -> GNAS/112303827 [GNAS]; GNAI1/GNAI2/GNAI3
* GNAI1/GNAI2/GNAI3 -> PIK3CD group
* AKT1/AKT3/AKT2 -| BAD (phosphorylation)
* GNAS/112303827 [GNAS] -> ADCY1 group (ADCY1, ADCY2, ADCY3, ADCY4, ADCY5, ADCY6, ADCY7, ADCY8, ADCY9)
* ADCY1 group -> 3',5'-Cyclic AMP
* 3',5'-Cyclic AMP -> PRKACA/PRKACB
* PRKACA/PRKACB -> CREB1 group (CREB1, ATF2, ATF4, CREB3L2, CREB3L1, CREB3, CREB3L3, CREB3L4, CREB5, ATF6B) (phosphorylation)
* L-Noradrenaline -> ADRB1/ADRB2/ADRB3
* Nicotine -> ADRB1/ADRB2/ADRB3; CHRNA9
* CHRNA9 -> PIK3CD group
* PIK3CD group -> RPS6KA2 group (RPS6KA2, RPS6KA1, RPS6KA3, RPS6KA6)
* AKT1/AKT3/AKT2 -> ESR1/ESR2 (phosphorylation)
* RPS6KA2 group -> ESR1/ESR2
* 4-(N-Nitrosomethylamino)-1-(3-pyridyl)-1-butanone -> ADRB1/ADRB2/ADRB3; CHRNA9
* Bisphenol A -> ESR1/ESR2
* ESR1/ESR2 -> SRC
* SRC -> HRAS group
* MAPK1/MAPK3 -> ESR1/ESR2 (phosphorylation)
* Estradiol-17beta -> ESR1/ESR2
* Bisphenol A -> EGFR
* EGFR -> GRB2
* GRB2 -> SOS1/SOS2
* SOS1/SOS2 -> HRAS group
* the complex of VDR/FOS/JUN + ESR1/ESR2 => CHRNA9; CCND3
* Arsenite/Sodium arsenite -> EGFR
* EGFR -> PIK3CD group
* AKT1/AKT3/AKT2 -> MTOR (indirect effect)
* MTOR -| EIF4EBP1 (phosphorylation)
* MTOR -> RPS6KB1/RPS6KB2 (phosphorylation)
* Progesterone -> PAQR7/PAQR8/PAQR5; PGR; AR
* PAQR7/PAQR8/PAQR5 -> PIK3CD group
* Medroxyprogesterone acetate -> PAQR7/PAQR8/PAQR5; the complex of PGR + SRC; PGR; AR
* the complex of PGR + SRC -> PIK3CD group; GRB2
* PGR => CCND1; TNFSF11; STAT5B/112298561 [STAT5A]; BCL6; KLF5; KLF4; WNT1; NOTCH2; JAG1
* ESR1/ESR2 => EGF; FGF8 group (FGF8, FGF6, FGF17, FGF20, FGF7, FGF22, FGF10, FGF4, FGF3, FGF16, FGF18, FGF5, FGF9); DLL1/DLL4/DLL3
* 2,3,7,8-Tetrachlorodibenzodioxin -> AHR
* Benzo[a]pyrene -> AHR
* Hexachlorobenzene -> AHR
* 3,3',4,4',5-Pentachlorobiphenyl -> AHR
* DDT -> NR1I3
* the complex of AHR + ARNT => 112301821 [CYP1A1]; CYP1B1; EPHX1 group (EPHX1, EPHX2, EPHX3, EPHX4); MGST3 group (MGST3, GSTO1, GSTO2, GSTA1, GSTA4, GSTT2B, GSTT4, MGST2, MGST1, 112302231 [GST], 112302396 [GST], 112310706 [GST], 112310820 [GST], 112313548 [GST], 112313835 [GST], 112313988 [GST]); 112307765 [UGT] group (112307765 [UGT], 112307883 [UGT], 112320082 [UGT], 112320101 [UGT], 112320131 [UGT]); 112319965 [CYP2B]
* Bis(2-ethylhexyl)phthalate -> PPARA
* Di(2-ethylhexyl) adipate -> PPARA
* Nafenopin -> PPARA
* Clofibrate -> PPARA
* Phenobarbital -> NR1I3
* Gemfibrozil -> PPARA
* Trichloroacetate -> PPARA
* the complex of NR1I3 + RXRA/RXRB/RXRG => 112319965 [CYP2B]; 112314814 [CYP3A]/112314817 [CYP3A]; CYP1A2/112301821 [CYP1A1]
* PPARA --- RXRA/RXRB/RXRG

## Genes
* 112307765: UDP-glucuronosyltransferase 1-1-like isoform X1 [K00699; EC 2.4.1.17]
* 112307883: UDP-glucuronosyltransferase 1-10-like [K00699; EC 2.4.1.17]
* 112320082: UDP-glucuronosyltransferase 2A2 isoform X1 [K00699; EC 2.4.1.17]
* 112320101: UDP-glucuronosyltransferase 2B31-like isoform X1 [K00699; EC 2.4.1.17]
* 112320131: UDP-glucuronosyltransferase 2A3-like [K00699; EC 2.4.1.17]
* MGST3 (112298797): microsomal glutathione S-transferase 3 [K00799; EC 2.5.1.18]
* GSTO1 (112300174): glutathione S-transferase omega-1 [K00799; EC 2.5.1.18]
* GSTO2 (112300216): glutathione S-transferase omega-2 isoform X1 [K00799; EC 2.5.1.18]
* GSTA1 (112302174): glutathione S-transferase A1 [K00799; EC 2.5.1.18]
* 112302231: glutathione S-transferase A2-like [K00799; EC 2.5.1.18]
* GSTA4 (112302317): glutathione S-transferase A4 [K00799; EC 2.5.1.18]
* 112302396: LOW QUALITY PROTEIN: glutathione S-transferase alpha-4-like [K00799; EC 2.5.1.18]
* GSTT2B (112310497): LOW QUALITY PROTEIN: glutathione S-transferase theta-1-like [K00799; EC 2.5.1.18]
* 112310706: glutathione S-transferase theta-2B-like [K00799; EC 2.5.1.18]
* GSTT4 (112310713): glutathione S-transferase theta-4-like [K00799; EC 2.5.1.18]
* 112310820: glutathione S-transferase theta-3-like isoform X1 [K00799; EC 2.5.1.18]
* MGST2 (112312433): microsomal glutathione S-transferase 2 isoform X1 [K00799; EC 2.5.1.18]
* 112313548: glutathione S-transferase Mu 3 [K00799; EC 2.5.1.18]
* 112313835: glutathione S-transferase Mu 1-like [K00799; EC 2.5.1.18]
* 112313988: glutathione S-transferase Mu 1-like [K00799; EC 2.5.1.18]
* MGST1 (112318506): microsomal glutathione S-transferase 1 [K00799; EC 2.5.1.18]
* PIK3CD (112299448): phosphatidylinositol 4,5-bisphosphate 3-kinase catalytic subunit delta isoform [K00922; EC 2.7.1.153]
* PIK3CA (112307667): phosphatidylinositol 4,5-bisphosphate 3-kinase catalytic subunit alpha isoform [K00922; EC 2.7.1.153]
* PIK3CB (112310002): phosphatidylinositol 4,5-bisphosphate 3-kinase catalytic subunit beta isoform isoform X1 [K00922; EC 2.7.1.153]
* EPHX1 (112318922): epoxide hydrolase 1 [K01253; EC 3.3.2.9]
* BAD (112317275): bcl2-associated agonist of cell death [K02158]
* BCL2 (112322759): LOW QUALITY PROTEIN: apoptosis regulator Bcl-2 [K02161]
* CDC6 (112316175): cell division control protein 6 [K02213]
* NFKB1 (112317867): nuclear factor NF-kappa-B p105 subunit isoform X1 [K02580]
* PIK3R2 (112305224): phosphatidylinositol 3-kinase regulatory subunit beta [K02649]
* PIK3R3 (112314466): phosphoinositide-3-kinase regulatory subunit alpha/beta/delta [K02649]
* PIK3R1 (112321016): phosphatidylinositol 3-kinase regulatory subunit alpha isoform X1 [K02649]
* PRKCA (112316515): protein kinase C alpha type [K02677; EC 2.7.11.13]
* HRAS (112317099): GTPase HRas isoform X1 [K02833]
* SOS1 (112297971): son of sevenless homolog 1 isoform X1 [K03099]
* SOS2 (112310995): son of sevenless homolog 2 [K03099]
* WNT1 (112318261): LOW QUALITY PROTEIN: proto-oncogene Wnt-1 [K03209]
* HSP90AB1 (112302203): LOW QUALITY PROTEIN: heat shock protein HSP 90-beta [K04079]
* HSP90AA1 (112311492): heat shock protein HSP 90-alpha [K04079]
* ADRB1 (112300171): beta-1 adrenergic receptor [K04141]
* ADRB2 (112319603): beta-2 adrenergic receptor [K04142]
* ADRB3 (112306765): beta-3 adrenergic receptor [K04143]
* CACNA1A (112301443): voltage-dependent P/Q-type calcium channel subunit alpha-1A [K04344]
* PRKACA (112301523): cAMP-dependent protein kinase catalytic subunit alpha [K04345; EC 2.7.11.11]
* PRKACB (112309395): cAMP-dependent protein kinase catalytic subunit beta [K04345; EC 2.7.11.11]
* EGF (112296254): pro-epidermal growth factor isoform X1 [K04357]
* FGF8 (112300468): fibroblast growth factor [K04358]
* FGF6 (112302323): fibroblast growth factor 6 [K04358]
* FGF17 (112305225): fibroblast growth factor 17 isoform X1 [K04358]
* FGF20 (112306790): fibroblast growth factor 20 [K04358]
* FGF7 (112311746): fibroblast growth factor 7 [K04358]
* FGF22 (112312291): fibroblast growth factor 22 [K04358]
* FGF10 (112315295): LOW QUALITY PROTEIN: fibroblast growth factor 10 [K04358]
* FGF4 (112317419): fibroblast growth factor 4 [K04358]
* FGF3 (112317420): fibroblast growth factor 3 [K04358]
* FGF16 (112317958): LOW QUALITY PROTEIN: fibroblast growth factor 16 [K04358]
* FGF18 (112319696): fibroblast growth factor 18 [K04358]
* FGF5 (112319711): fibroblast growth factor 5 isoform X1 [K04358]
* FGF9 (112323185): fibroblast growth factor 9 [K04358]
* EGFR (112306912): epidermal growth factor receptor [K04361; EC 2.7.10.1]
* GRB2 (112298645): growth factor receptor-bound protein 2 [K04364]
* RAF1 (112301126): RAF proto-oncogene serine/threonine-protein kinase isoform X1 [K04366; EC 2.7.11.1]
* MAP2K1 (112311345): dual specificity mitogen-activated protein kinase kinase 1 [K04368; EC 2.7.12.2]
* MAP2K2 (112312483): dual specificity mitogen-activated protein kinase kinase 2 [K04369; EC 2.7.12.2]
* MAPK1 (112301746): mitogen-activated protein kinase 1 [K04371; EC 2.7.11.24]
* MAPK3 (112304801): mitogen-activated protein kinase 3 [K04371; EC 2.7.11.24]
* RPS6KA2 (112297421): ribosomal protein S6 kinase alpha-2 isoform X1 [K04373; EC 2.7.11.1]
* RPS6KA1 (112299247): ribosomal protein S6 kinase alpha-1 isoform X1 [K04373; EC 2.7.11.1]
* RPS6KA3 (112313403): LOW QUALITY PROTEIN: ribosomal protein S6 kinase alpha-3 [K04373; EC 2.7.11.1]
* RPS6KA6 (112315102): ribosomal protein S6 kinase alpha-6 [K04373; EC 2.7.11.1]
* ATF4 (112321682): cyclic AMP-dependent transcription factor ATF-4 [K04374]
* MYC (112315592): myc proto-oncogene protein [K04377]
* FOS (112311412): proto-oncogene c-Fos [K04379]
* ARRB2 (112308595): beta-arrestin-2 isoform X1 [K04439]
* ARRB1 (112315831): beta-arrestin-1 [K04439]
* JAK2 (112299737): tyrosine-protein kinase JAK2 [K04447; EC 2.7.10.2]
* JUN (112314642): LOW QUALITY PROTEIN: transcription factor AP-1 [K04448]
* ATF2 (112305718): cyclic AMP-dependent transcription factor ATF-2 isoform X1 [K04450]
* AKT1 (112311458): RAC-alpha serine/threonine-protein kinase isoform X1 [K04456; EC 2.7.11.1]
* AKT3 (112318919): RAC-gamma serine/threonine-protein kinase [K04456; EC 2.7.11.1]
* AKT2 (112320130): RAC-beta serine/threonine-protein kinase [K04456; EC 2.7.11.1]
* CCND1 (112317273): G1/S-specific cyclin-D1 [K04503]
* GNAI1 (112303430): guanine nucleotide-binding protein G(i) subunit alpha-1 [K04630]
* GNAI2 (112309828): guanine nucleotide-binding protein G(i) subunit alpha-2 [K04630]
* GNAI3 (112313520): guanine nucleotide-binding protein G(k) subunit alpha [K04630]
* GNAS (112303826): guanine nucleotide-binding protein G(s) subunit alpha isoforms XLas isoform X1 [K04632]
* 112303827: neuroendocrine secretory protein 55-like [K04632]
* RPS6KB1 (112316527): ribosomal protein S6 kinase beta-1 isoform X1 [K04688; EC 2.7.11.1]
* RPS6KB2 (112317229): ribosomal protein S6 kinase beta-2 [K04688; EC 2.7.11.1]
* STAT3 (112298562): signal transducer and activator of transcription 3 isoform X1 [K04692]
* XIAP (112310530): E3 ubiquitin-protein ligase XIAP [K04725; EC 2.3.2.27]
* RELA (112317202): transcription factor p65 [K04735]
* CHRNA3 (112305924): neuronal acetylcholine receptor subunit alpha-3 [K04805]
* CHRNA4 (112304001): neuronal acetylcholine receptor subunit alpha-4 isoform X1 [K04806]
* 112306123: nicotinic acetylcholine receptor alpha-7 [K04809]
* CHRNA9 (112316900): neuronal acetylcholine receptor subunit alpha-9 [K04810]
* CHRNB2 (112314307): neuronal acetylcholine receptor subunit beta-2 [K04813]
* CHRNB4 (112306019): neuronal acetylcholine receptor subunit beta-4 [K04815]
* CACNA1B (112306604): voltage-dependent N-type calcium channel subunit alpha-1B [K04849]
* CACNA1C (112309331): voltage-dependent L-type calcium channel subunit alpha-1C isoform X1 [K04850]
* CACNA1D (112301160): voltage-dependent L-type calcium channel subunit alpha-1D isoform X1 [K04851]
* CACNA1F (112322357): voltage-dependent L-type calcium channel subunit alpha-1F [K04853]
* CACNA1S (112318756): voltage-dependent L-type calcium channel subunit alpha-1S [K04857]
* VEGFA (112302143): vascular endothelial growth factor A isoform X1 [K05448]
* TNFSF11 (112311127): tumor necrosis factor ligand superfamily member 11 [K05473]
* SRC (112303920): proto-oncogene tyrosine-protein kinase Src [K05704; EC 2.7.10.2]
* CREB1 (112307981): cyclic AMP-responsive element-binding protein 1 isoform X1 [K05870]
* DLL1 (112297307): delta [K06051]
* DLL4 (112311496): delta [K06051]
* DLL3 (112320023): delta [K06051]
* JAG1 (112304129): protein jagged-1 [K06052]
* RB1 (112313044): retinoblastoma-associated protein [K06618]
* CDC25A (112309765): M-phase inducer phosphatase 1 [K06645; EC 3.1.3.48]
* MTOR (112299108): serine/threonine-protein kinase mTOR isoform X1 [K07203; EC 2.7.11.1]
* EIF4EBP1 (112306701): eukaryotic translation initiation factor 4E-binding protein 1 [K07205]
* IKBKE (112318201): inhibitor of nuclear factor kappa-B kinase subunit epsilon isoform X1 [K07211; EC 2.7.11.10]
* PPARA (112321755): peroxisome proliferator-activated receptor alpha [K07294]
* 112301821: cytochrome P450 1A1 [K07408; EC 1.14.14.1]
* CYP1A2 (112301801): cytochrome P450 1A2-like [K07409; EC 1.14.14.1]
* CYP1B1 (112298126): cytochrome P450 1B1 [K07410; EC 1.14.14.1]
* 112319965: cytochrome P450 2B4 isoform X1 [K07412; EC 1.14.14.1]
* 112314814: cytochrome P450 3A12 [K07424; EC 1.14.14.1]
* 112314817: cytochrome P450 3A12-like isoform X1 [K07424; EC 1.14.14.1]
* 112304041: GTPase KRas [K07827]
* KRAS (112318275): LOW QUALITY PROTEIN: GTPase KRas [K07827]
* NRAS (112313707): GTPase NRas [K07828]
* ADCY1 (112306844): adenylate cyclase type 1 [K08041; EC 4.6.1.1]
* ADCY2 (112321008): adenylate cyclase type 2 [K08042; EC 4.6.1.1]
* ADCY3 (112297750): adenylate cyclase type 3 [K08043; EC 4.6.1.1]
* ADCY4 (112300586): adenylate cyclase type 4 [K08044; EC 4.6.1.1]
* ADCY5 (112320488): adenylate cyclase type 5 [K08045; EC 4.6.1.1]
* ADCY6 (112318673): adenylate cyclase type 6 isoform X1 [K08046; EC 4.6.1.1]
* ADCY7 (112296774): adenylate cyclase type 7 [K08047; EC 4.6.1.1]
* ADCY8 (112315487): adenylate cyclase type 8 isoform X1 [K08048; EC 4.6.1.1]
* ADCY9 (112298360): adenylate cyclase type 9 [K08049; EC 4.6.1.1]
* RXRA (112306469): retinoic acid receptor RXR-alpha [K08524]
* RXRB (112302171): retinoic acid receptor RXR-beta [K08525]
* RXRG (112322188): retinoic acid receptor RXR-gamma [K08526]
* VDR (112318327): vitamin D3 receptor [K08539]
* NR1I3 (112322717): constitutive androstane receptor [K08541]
* ESR1 (112297404): estrogen receptor alpha [K08550]
* ESR2 (112311780): estrogen receptor beta [K08551]
* PGR (112317532): progesterone receptor [K08556]
* AR (112300124): androgen receptor [K08557]
* EPHX2 (112312409): bifunctional epoxide hydrolase 2 [K08726; EC 3.3.2.10, 3.1.3.76]
* BIRC5 (112298801): baculoviral IAP repeat-containing protein 5 isoform X1 [K08731]
* 112302993: LOW QUALITY PROTEIN: baculoviral IAP repeat-containing protein 5-like [K08731]
* CREB5 (112306927): cyclic AMP-responsive element-binding protein 5 isoform X1 [K09047]
* CREB3L2 (112299769): cyclic AMP-responsive element-binding protein 3-like protein 2 isoform X1 [K09048]
* CREB3L1 (112303463): cyclic AMP-responsive element-binding protein 3-like protein 1 isoform X1 [K09048]
* CREB3 (112304550): cyclic AMP-responsive element-binding protein 3 isoform X1 [K09048]
* CREB3L3 (112312688): cyclic AMP-responsive element-binding protein 3-like protein 3 isoform X1 [K09048]
* CREB3L4 (112316383): cyclic AMP-responsive element-binding protein 3-like protein 4 isoform X1 [K09048]
* ATF6B (112302085): cyclic AMP-dependent transcription factor ATF-6 beta isoform X1 [K09049]
* AHR (112319868): aryl hydrocarbon receptor [K09093]
* ARNT (112313526): aryl hydrocarbon receptor nuclear translocator [K09097]
* KLF5 (112312563): krueppel-like factor 5 [K09206]
* HSP90B1 (112321712): endoplasmin [K09487]
* CCND3 (112302074): G1/S-specific cyclin-D3 isoform X1 [K10152]
* 112298561: signal transducer and activator of transcription 5A [K11223]
* STAT5B (112298560): signal transducer and activator of transcription 5B [K11224]
* KPNB1 (112316232): importin subunit beta-1 [K14293]
* KPNA5 (112297340): importin subunit alpha-6 isoform X1 [K15042]
* KPNA6 (112299307): importin subunit alpha-7 isoform X1 [K15042]
* 112305243: LOW QUALITY PROTEIN: importin subunit alpha-1-like [K15043]
* KPNA2 (112316307): LOW QUALITY PROTEIN: importin subunit alpha-1 [K15043]
* BCL6 (112308408): B-cell lymphoma 6 protein isoform X1 [K15618]
* PTGES3 (112319040): prostaglandin E synthase 3 [K15730; EC 5.3.99.3]
* E2F1 (112303722): transcription factor E2F1 [K17454]
* AIPL1 (112308887): AH receptor-interacting protein [K17767]
* AIP (112317132): AH receptor-interacting protein [K17767]
* KLF4 (112304598): krueppel-like factor 4 [K17846]
* FGF2 (112312217): fibroblast growth factor 2 [K18497]
* PRKCB (112304830): protein kinase C beta type [K19662; EC 2.7.11.13]
* PRKCG (112321262): protein kinase C gamma type [K19663; EC 2.7.11.13]
* NOTCH2 (112314013): neurogenic locus notch homolog protein 2 [K20994]
* EPHX3 (112305266): epoxide hydrolase 3 [K22368; EC 3.3.2.10]
* EPHX4 (112309358): epoxide hydrolase 4 [K22369; EC 3.3.-.-]
* KPNA4 (112307113): importin subunit alpha-4/3 [K23583]
* KPNA3 (112313304): importin subunit alpha-4/3 [K23583]
* KPNA1 (112320692): importin subunit alpha-5 [K23940]
* PAQR7 (112299014): membrane progestin receptor alpha [K25039]
* PAQR8 (112302209): membrane progestin receptor beta [K25040]
* PAQR5 (112311741): membrane progestin receptor gamma [K25041]
